Pathway: Cysteine and methionine metabolism - Epidermidibacterium keratini
KEGG pathway eke00270
Organism: Epidermidibacterium keratini (Prokaryotes > Bacteria > Actinomycetota > Epidermidibacterium)
Derived from the reference map by orthology, which does not show that the pathway is active here.
Class: Metabolism > Amino acid metabolism

Cysteine and methionine are sulfur-containing amino acids. Cysteine is synthesized from serine through different pathways in different organism groups. In bacteria and plants, cysteine is converted from serine (via acetylserine) by transfer of hydrogen sulfide. In animals, methionine-derived homocysteine is used as sulfur source and its condensation product with serine (cystathionine) is converted to cysteine. Cysteine is metabolized to pyruvate in multiple routes. Methionine is an essential amino acid, which animals cannot synthesize. In bacteria and plants, methionine is synthesized from aspartate. S-Adenosylmethionine (SAM), synthesized from methionine and ATP, is a methyl group donor in many important transfer reactions including DNA methylation for regulation of gene expression. SAM may also be used to regenerate methionine in the methionine salvage pathway.

Methionine biosynthesis, aspartate => homoserine => methionine (module M00017, complete in this genome)
1. L-Aspartate => 4-Phospho-L-aspartate. ATP + L-Aspartate <=> ADP + 4-Phospho-L-aspartate (R00480, EC 2.7.2.4). Catalysed by aspartate kinase: EK0264_11365.
2. 4-Phospho-L-aspartate => L-Aspartate 4-semialdehyde. L-Aspartate 4-semialdehyde + Orthophosphate + NADP+ <=> 4-Phospho-L-aspartate + NADPH + H+ (R02291, EC 1.2.1.11). Catalysed by aspartate-semialdehyde dehydrogenase: EK0264_11370.
3. L-Aspartate 4-semialdehyde <=> L-Homoserine. L-Homoserine + NAD+ <=> L-Aspartate 4-semialdehyde + NADH + H+ (R01773, EC 1.1.1.3). Catalysed by homoserine dehydrogenase: EK0264_16280. Alternatively: L-Homoserine + NADP+ <=> L-Aspartate 4-semialdehyde + NADPH + H+ (R01775, EC 1.1.1.3). Catalysed by homoserine dehydrogenase: EK0264_16280.
4. L-Homoserine <=> O-Succinyl-L-homoserine. Succinyl-CoA + L-Homoserine <=> CoA + O-Succinyl-L-homoserine (R01777, EC 2.3.1.46). Catalysed by homoserine O-acetyltransferase/O-succinyltransferase: EK0264_12925, EK0264_12320; homoserine O-succinyltransferase/O-acetyltransferase: metA (EK0264_09630).
5. O-Succinyl-L-homoserine => L-Cystathionine. O-Succinyl-L-homoserine + L-Cysteine <=> L-Cystathionine + Succinate (R03260, EC 2.5.1.48). Catalysed by cystathionine gamma-synthase: EK0264_12860, EK0264_14070.
6. From the product of step 3: L-Homoserine => O-Phospho-L-homoserine. ATP + L-Homoserine <=> ADP + O-Phospho-L-homoserine (R01771, EC 2.7.1.39). Catalysed by homoserine kinase: thrB (EK0264_16290).
7. O-Phospho-L-homoserine => L-Cystathionine. Reaction R13363. No gene is listed for this step.
8. L-Cystathionine => L-Homocysteine. L-Cystathionine + H2O <=> L-Homocysteine + Ammonia + Pyruvate (R01286, EC 4.4.1.13). Catalysed by cysteine-S-conjugate beta-lyase: EK0264_16475.
9. L-Homocysteine => L-Methionine. 5-Methyltetrahydrofolate + L-Homocysteine <=> Tetrahydrofolate + L-Methionine (R00946, EC 2.1.1.13). Catalysed by 5-methyltetrahydrofolate--homocysteine methyltransferase: metH (EK0264_18485).

Cysteine biosynthesis, serine => cysteine (module M00021, complete in this genome)
1. L-Serine <=> O-Acetyl-L-serine. L-Serine + Acetyl-CoA <=> O-Acetyl-L-serine + CoA (R00586, EC 2.3.1.30). Catalysed by serine O-acetyltransferase: cysE (EK0264_19005).
2. O-Acetyl-L-serine + Hydrogen sulfide => L-Cysteine. O-Acetyl-L-serine + Hydrogen sulfide <=> L-Cysteine + Acetate (R00897, EC 2.5.1.47). Catalysed by cysteine synthase: cysK (EK0264_19000).

Methionine degradation (module M00035, partly present)
1. L-Methionine => S-Adenosyl-L-methionine. Orthophosphate + Diphosphate + S-Adenosyl-L-methionine <=> ATP + L-Methionine + H2O (R00177, EC 2.5.1.6). Catalysed by S-adenosylmethionine synthetase: EK0264_00985.
2. S-Adenosyl-L-methionine => S-Adenosyl-L-homocysteine. Reaction R04858. No gene is listed for this step.
3. S-Adenosyl-L-homocysteine => L-Homocysteine. S-Adenosyl-L-homocysteine + H2O <=> Adenosine + L-Homocysteine (R00192, EC 3.13.2.1). Catalysed by adenosylhomocysteinase: EK0264_15520.
4. L-Serine + L-Homocysteine => L-Cystathionine. L-Serine + L-Homocysteine <=> L-Cystathionine + H2O (R01290, EC 4.2.1.22). Catalysed by cystathionine beta-synthase: EK0264_14065.

Further reactions
  S-Adenosylmethioninamine => 5'-Methylthioadenosine. S-Adenosylmethioninamine + Putrescine <=> 5'-Methylthioadenosine + Spermidine (R01920, EC 2.5.1.16). Catalysed by spermidine synthase: EK0264_13400.
  5-Methylthio-D-ribose => S-Methyl-5-thio-D-ribose 1-phosphate. ATP + 5-Methylthio-D-ribose <=> ADP + S-Methyl-5-thio-D-ribose 1-phosphate (R04143, EC 2.7.1.100). Catalysed by 5-methylthioribose kinase: mtnK (EK0264_08435).
  5'-Methylthioadenosine => S-Methyl-5-thio-D-ribose 1-phosphate. 5'-Methylthioadenosine + Orthophosphate <=> Adenine + S-Methyl-5-thio-D-ribose 1-phosphate (R01402, EC 2.4.2.28). Catalysed by purine-nucleoside/S-methyl-5'-thioadenosine phosphorylase / adenosine deaminase: pgeF (EK0264_01745).
  S-Methyl-5-thio-D-ribose 1-phosphate <=> S-Methyl-5-thio-D-ribulose 1-phosphate (R04420, EC 5.3.1.23). Catalysed by methylthioribose-1-phosphate isomerase: mtnA (EK0264_08415).
  4-Methylthio-2-oxobutanoic acid => L-Methionine. 4-Methylthio-2-oxobutanoic acid + L-Glutamate <=> L-Methionine + 2-Oxoglutarate (R07396, EC 2.6.1.57). Catalysed by aromatic-amino-acid transaminase: EK0264_07325.
  Methanethiol => L-Methionine. O-Acetyl-L-homoserine + Methanethiol <=> L-Methionine + Acetate (R00651, EC 2.5.1.49). Catalysed by O-acetylhomoserine (thiol)-lyase: EK0264_03055, EK0264_10115, EK0264_12930.
  5'-Methylthioadenosine => 5'-S-Methyl-5'-thioinosine. 5'-Methylthioadenosine + H2O <=> 5'-S-Methyl-5'-thioinosine + Ammonia (R09660, EC 3.5.4.31). Catalysed by 5-methylthioadenosine/S-adenosylhomocysteine deaminase: EK0264_16905, EK0264_17310.
  S-Inosyl-L-homocysteine => S-Adenosyl-L-homocysteine. S-Adenosyl-L-homocysteine + H2O <=> S-Inosyl-L-homocysteine + Ammonia (R00193, EC 3.5.4.28). Catalysed by 5-methylthioadenosine/S-adenosylhomocysteine deaminase: EK0264_16905, EK0264_17310.
  L-Homoserine => O-Acetyl-L-homoserine. Acetyl-CoA + L-Homoserine <=> CoA + O-Acetyl-L-homoserine (R01776, EC 2.3.1.31). Catalysed by homoserine O-acetyltransferase/O-succinyltransferase: EK0264_12925, EK0264_12320; homoserine O-succinyltransferase/O-acetyltransferase: metA.
  O-Acetyl-L-homoserine => L-Homocysteine. O-Acetyl-L-homoserine + Hydrogen sulfide <=> L-Homocysteine + Acetate (R01287, EC 2.5.1.49). Catalysed by O-acetylhomoserine (thiol)-lyase: EK0264_03055, EK0264_10115, EK0264_12930.
  O-Acetyl-L-homoserine => L-Homocysteine. O-Acetyl-L-homoserine + Thiosulfate + Thioredoxin + H+ <=> L-Homocysteine + Sulfite + Thioredoxin disulfide + Acetate (R02026). Catalysed by cystathionine gamma-synthase: EK0264_12860, EK0264_14070; O-acetylhomoserine (thiol)-lyase: EK0264_03055, EK0264_10115, EK0264_12930.
  O-Acetyl-L-homoserine => L-Cystathionine. O-Acetyl-L-homoserine + L-Cysteine <=> L-Cystathionine + Acetate (R03217, EC 2.5.1.48). Catalysed by cystathionine gamma-synthase: EK0264_12860, EK0264_14070.
  O-Succinyl-L-homoserine => 2-Oxobutanoate. O-Succinyl-L-homoserine + H2O <=> 2-Oxobutanoate + Succinate + Ammonia (R00999, EC 2.5.1.48). Catalysed by cystathionine gamma-synthase: EK0264_12860, EK0264_14070.
  2-Oxobutanoate <=> (S)-2-Aminobutanoate. (S)-2-Aminobutanoate + 2-Oxoglutarate <=> 2-Oxobutanoate + L-Glutamate (R10991, EC 2.6.1.42). Catalysed by branched-chain amino acid aminotransferase: EK0264_12950, EK0264_17470.
  O-Succinyl-L-homoserine => L-Homocysteine. O-Succinyl-L-homoserine + Hydrogen sulfide <=> L-Homocysteine + Succinate (R01288, EC 2.5.1.48). Catalysed by cystathionine gamma-synthase: EK0264_12860, EK0264_14070.
  L-Cysteine <=> Pyruvate. L-Cysteine + H2O <=> Hydrogen sulfide + Pyruvate + Ammonia (R00782, EC 4.4.1.13). Catalysed by cysteine-S-conjugate beta-lyase: EK0264_16475.
  3-Sulfino-L-alanine => 3-Sulfinylpyruvate. 3-Sulfino-L-alanine + 2-Oxoglutarate <=> 3-Sulfinylpyruvate + L-Glutamate (R02619, EC 2.6.1.1). Catalysed by aspartate aminotransferase: EK0264_10180.
  Mercaptopyruvate => Pyruvate. Mercaptopyruvate + Thioredoxin <=> Hydrogen sulfide + Pyruvate + Thioredoxin disulfide (R03105, EC 2.8.1.2). Catalysed by thiosulfate/3-mercaptopyruvate sulfurtransferase: EK0264_17795.
  L-Cysteine <=> Mercaptopyruvate. L-Cysteine + 2-Oxoglutarate <=> Mercaptopyruvate + Glutamate (R00896, EC 2.6.1.1). Catalysed by aspartate aminotransferase: EK0264_10180.
  L-Cysteate <=> 3-Sulfopyruvate. L-Cysteate + 2-Oxoglutarate <=> 3-Sulfopyruvate + L-Glutamate (R02433, EC 2.6.1.1). Catalysed by aspartate aminotransferase: EK0264_10180.
  L-Cystine => Thiocysteine. L-Cystine + H2O <=> Pyruvate + Ammonia + Thiocysteine (R02408, EC 4.4.1.13). Catalysed by cysteine-S-conjugate beta-lyase: EK0264_16475.
  O-Phospho-L-serine <=> 3-Phosphonooxypyruvate. O-Phospho-L-serine + 2-Oxoglutarate <=> 3-Phosphonooxypyruvate + L-Glutamate (R04173, EC 2.6.1.52). Catalysed by phosphoserine aminotransferase: EK0264_13195.
  3-Phosphonooxypyruvate <=> 3-Phospho-D-glycerate. 3-Phospho-D-glycerate + NAD+ <=> 3-Phosphonooxypyruvate + NADH + H+ (R01513, EC 1.1.1.95). Catalysed by D-3-phosphoglycerate dehydrogenase / 2-oxoglutarate reductase: serA (EK0264_10575).
  O-Phospho-L-serine => L-Cysteine. O-Phospho-L-serine + Hydrogen sulfide <=> L-Cysteine + Orthophosphate (R07274, EC 2.5.1.47). Catalysed by cysteine synthase: cysK.
  (2R)-3-Sulfolactate <=> 3-Sulfopyruvate. (2R)-3-Sulfolactate + NAD+ <=> 3-Sulfopyruvate + NADH + H+ (R07136, EC 1.1.1.37). Catalysed by malate dehydrogenase: EK0264_16420.

Compounds on the reference map, across all species
S-Adenosyl-L-methionine; S-Adenosyl-L-homocysteine; Pyruvate; L-Alanine; L-Aspartate; Glutathione; Sulfate; L-Serine; L-Methionine; Sulfite; L-Cysteine; 2-Oxobutanoate; L-Homocysteine; 5'-Methylthioadenosine; 3-Phospho-D-glycerate; L-Homoserine; Hydrogen sulfide; Methanethiol; L-Aspartate 4-semialdehyde; L-Cystine; L-Cysteate; 3-Sulfino-L-alanine; D-Cysteine; Mercaptopyruvate; O-Acetyl-L-serine; O-Phospho-L-serine; O-Acetyl-L-homoserine; O-Succinyl-L-homoserine; S-Adenosylmethioninamine; 4-Methylthio-2-oxobutanoic acid; 1-Aminocyclopropane-1-carboxylate; L-Homocystine; Thiocysteine; Dehydroalanine; L-Cystathionine; (S)-2-Aminobutanoate; L-Methionine S-oxide; 4-Phospho-L-aspartate; 5-Methylthio-D-ribose; N-Formylmethionine; 3-Phosphonooxypyruvate; S-Inosyl-L-homocysteine; S-Ribosyl-L-homocysteine; S-Methyl-5-thio-D-ribose 1-phosphate; S-Methyl-5-thio-D-ribulose 1-phosphate; Nicotianamine; Aminoacyl-L-methionine; S-Glutathionyl-L-cysteine; 3-Sulfinylpyruvate; 3-Sulfopyruvate; 3-Mercaptolactate; S-Sulfo-L-cysteine; Ethylene; 3-(Methylthio)propanoate; Sulfur dioxide; 1-Deoxy-D-xylulose 5-phosphate; HSO3-; (S)-3-Sulfolactate; (2R)-3-Sulfolactate; 1,2-Dihydroxy-5-(methylthio)pent-1-en-3-one; 2,3-Diketo-5-methylthiopentyl-1-phosphate; 2-Hydroxy-3-keto-5-methylthiopentenyl-1-phosphate; N-Acyl-L-homoserine lactone; 5'-S-Methyl-5'-thioinosine; gamma-L-Glutamyl-L-2-aminobutyrate; Ophthalmate; S-Methyl-1-thio-D-xylulose 5-phosphate

Modules complete in this genome
  Cysteine biosynthesis, serine => cysteine (M00021)
  Methionine biosynthesis, aspartate => homoserine => methionine (M00017)

Related pathways
  Glycolysis / Gluconeogenesis; Alanine, aspartate and glutamate metabolism; Glycine, serine and threonine metabolism; Valine, leucine and isoleucine biosynthesis; Taurine and hypotaurine metabolism; Glutathione metabolism; Pyruvate metabolism; Propanoate metabolism; Pantothenate and CoA biosynthesis; Terpenoid backbone biosynthesis; Sulfur metabolism
